Organism: Bipolaris zeicola 26-R-13. Proteins placed by automatic annotation (unreviewed entries).

Other members. Genes: COCCADRAFT_110328 (W6XQT6), COCCADRAFT_105176 (W6XXE1), COCCADRAFT_103630 (W6XZ19), COCCADRAFT_4851 (W6Y1K7), COCCADRAFT_94165 (W6Y394), COCCADRAFT_27821 (W6Y7X6), COCCADRAFT_96757 (W6YC82), COCCADRAFT_106598 (W6YE08), COCCADRAFT_92047 (W6YH75), COCCADRAFT_33248 (W6YIL1), COCCADRAFT_99487 (W6YL57), COCCADRAFT_32197 (W6YM59), COCCADRAFT_1388 (W6YQG8), COCCADRAFT_36386 (W6YQT0), COCCADRAFT_1102 (W6Z308), COCCADRAFT_32815 (W6Z362)

Pathway: glycosylphosphatidylinositol-anchor biosynthesis (glycolipid biosynthesis) in Bipolaris zeicola 26-R-13.
